Providencia sp. PROV004
=======================

Carbohydrate-active enzymes of this genome, by CAZy family (locus or protein name [GenBank protein]).
Taxonomy ID: 2936768
Lineage: cellular organisms; Bacteria; Pseudomonadati; Pseudomonadota; Gammaproteobacteria; Enterobacterales; Morganellaceae; Providencia; unclassified Providencia
Glycoside Hydrolases (GH) in 22 proteins; GlycosylTransferases (GT) in 27 proteins; Carbohydrate Esterases (CE) in 3 proteins; Auxiliary Activitys (AA) in 1 proteins; Carbohydrate-Binding Modules (CBM) in 3 proteins

GH1 (1): FVA69_01445 [QIF56218.1]
GH3 (2): FVA69_09190 (NagZ) [QIF57623.1]; FVA69_20780 [QIF59689.1]
GH4 (1): FVA69_16035 [QIF58853.1]
GH18 (1): FVA69_13260 [QIF58360.1]
GH23 (4): FVA69_12695 [QIF58257.1]; FVA69_04425 (MltC) [QIF56769.1]; FVA69_07310 (MltF) [QIF57286.1]; FVA69_03170 (SltY) [QIF56531.2]
GH23+CBM50+CBM50 (1): FVA69_03800 (MltD) [QIF56655.1]
GH24 (2): FVA69_11350 [QIF58009.1]; FVA69_03035 [QIF56507.1]
GH32 (1): FVA69_05120 [QIF56892.1]
GH38 (1): FVA69_15385 [QIF58744.1]
GH73 (1): FVA69_13475 (FlgJ) [QIF58399.1]
GH102 (1): FVA69_16255 (MltA) [QIF59959.2]
GH103 (1): FVA69_11640 [QIF58060.1]
GH105 (1): FVA69_01710 [QIF56271.1]
GH154 (1): FVA69_01775 [QIF56284.1]
GHnc (3): FVA69_02150 [QIF56345.1]; FVA69_22220 [XXC26039.1]; FVA69_09150 (MltG) [QIF57616.1]
GT2 (2): FVA69_12600 (ArnC) [QIF58240.1]; FVA69_02660 [QIF56439.1]
GT4 (2): FVA69_20915 [QIF59716.1]; FVA69_21080 [QIF59747.1]
GT8 (3): FVA69_21070 (WaaO) [QIF59745.1]; FVA69_21055 [QIF59743.1]; FVA69_21640 (fragment) [XXC25934.1]
GT9 (3): FVA69_21015 (RfaF) [QIF59736.1]; FVA69_21085 (RfaQ) [QIF59748.1]; FVA69_21020 (RfaC) [QIF60008.1]
GT19 (1): FVA69_16095 (LpxB) [QIF58865.1]
GT26 (2): FVA69_20120 (RffM) [QIF59579.1]; FVA69_20920 [QIF59717.1]
GT28 (1): FVA69_06325 (MurG) [QIF57121.1]
GT30 (1): FVA69_21035 [QIF59739.1]
GT51 (4): FVA69_05270 (MrcB) [QIF56920.1]; FVA69_17185 (MtgA) [QIF59069.1]; FVA69_07540 (PbpC) [QIF57329.1]; FVA69_00465 (MrcA) [QIF56037.1]
GT52 (1): FVA69_21025 [QIF59737.1]
GT56 (1): FVA69_20130 [QIF59581.1]
GT83 (2): FVA69_02200 (ArnT) [QIF56355.1]; FVA69_12585 (ArnT) [QIF58237.1]
GT119 (2): FVA69_06320 (FtsW) [QIF57120.1]; FVA69_15830 (MrdB) [QIF58818.1]
GT120 (1): FVA69_20125 (WzyE) [QIF59580.1]
GT121 (1): FVA69_21050 [QIF59742.1]
CE9 (2): FVA69_15655 (NagA) [QIF58794.1]; FVA69_01725 (NagA) [QIF56274.1]
CE11 (1): FVA69_06355 (LpxC) [QIF57127.1]
AA10 (1): FVA69_10760 [QIF57910.1]
CBM50 (2): FVA69_04930 (NlpD) [QIF56857.1]; FVA69_11780 (MepM) [QIF58088.1]